One subsystem of 93221.13 (emmamglass/ProbioticsAndWomensHealth), a genome-scale metabolic model of Pandoraea pulmonicola: 28 reactions and 25 genes.
The model file names no subsystems; reactions are grouped by the subsystem or pathway that their identifiers have in BiGG, VMH, KEGG or MetaCyc, so a group may be only a fragment of its pathway.
The model names genes by KEGG entries, such as ppul:RO07_21535. These are probably homologs, not this organism's own genes.

1. Phsophatidyl-L-serine carboxy-lyase, EC 4.1.1.65
   ps_BS + H+ <=> Phosphatidylethanolamine + CO2  (cytosol)
   Genes: ppul:RO07_21535 or ppul:RO07_23650 or laj:A0128_11655

2. Phosphatidylethanolamine phosphatidohydrolase, EC 3.1.4.4
   H2O + Phosphatidylethanolamine <=> 1,2-diacyl-sn-glycerol 3-phosphate + H+ + Aminoethanol  (cytosol)
   Genes: ppul:RO07_21795

3. Ethanolamine Ammonia-Lyase (Acetaldehyde-Forming), EC 4.3.1.7
   Aminoethanol => NH3 + Acetaldehyde  (cytosol)
   Genes: cml:BN424_436

4. Phosphatidylcholine phosphatidohydrolase, EC 3.1.4.4
   Lecithin + H2O <=> H+ + Choline + 1,2-diacyl-sn-glycerol 3-phosphate  (cytosol)
   Genes: ppul:RO07_21795

5. CTP:phosphatidate cytidyltransferase, EC 2.7.7.41
   CTP + 1,2-diacyl-sn-glycerol 3-phosphate <=> PPi + CDP-diacylglycerol  (cytosol)
   Genes: ppul:RO07_19835

6. Cdp-Diacylglycerol:Phosphatidylglycerol 3-Phosphatidyltransferase, EC 2.7.8.-
   CDP-diacylglycerol + Phosphatidylglycerol <=> Cardiolipin + CMP + H+  (cytosol)
   Genes: ppul:RO07_04085

7. cardiolipin synthase, EC 2.7.8.-
   2 Phosphatidylglycerol <=> Cardiolipin + Glycerol  (cytosol)
   Genes: ppul:RO07_19740 or caba:SBC2_45820 or tvr:TVD_10830 or xph:XppCFBP6546_13635 or ppul:RO07_12630

8. Phosphatidylethanolamine 2-acylhydrolase, EC 3.1.1.4
   H2O + Phosphatidylethanolamine <=> L-2-Lysophosphatidylethanolamine + Carboxylic acid + H+  (cytosol)
   Genes: dsu:Dsui_1846

9. Phosphatidylserine 1-acylhydrolase, EC 3.1.1.32
   H2O + ps_BS <=> 2-Acyl-sn-glycero-3-phosphoserine + Carboxylic acid + H+  (cytosol)
   Genes: dsu:Dsui_1846

10. Phosphatidylethanolamine 1-acylhydrolase, EC 3.1.1.32
   H2O + Phosphatidylethanolamine <=> L-1-Lysophosphatidylethanolamine + Carboxylic acid + H+  (cytosol)
   Genes: dsu:Dsui_1846

11. L-2-Lysophosphatidylethanolamine aldehydohydrolase, EC 3.1.1.5
   L-1-Lysophosphatidylethanolamine + H2O <=> Carboxylic acid + H+ + Glycerophosphoethanolamine  (cytosol)
   Genes: aym:YM304_37040 or dal:Dalk_2094

12. 1-Acyl-sn-glycero-3-phosphoethanolamine aldehydohydrolase, EC 3.1.1.5
   H2O + L-2-Lysophosphatidylethanolamine <=> Carboxylic acid + H+ + Glycerophosphoethanolamine  (cytosol)
   Genes: aym:YM304_37040 or dal:Dalk_2094

13. 2-Lysophosphatidylcholine Acylhydrolase, EC 3.1.1.5
   H2O + 2-Lysolecithin <=> Carboxylic acid + H+ + Glycerophosphocholine  (cytosol)
   Genes: aym:YM304_37040 or dal:Dalk_2094

14. Sn-Glycero-3-Phosphocholine Glycerophosphohydrolase, EC 3.1.4.2, 3.1.4.46
   Glycerophosphocholine + H2O => Choline + H+ + Glycerol-3-phosphate  (cytosol)
   Genes: ppul:RO07_02670 or ppul:RO07_16905

15. RXN-6841, EC 1.1.5.3, 1.1.99.5
   FAD + Glycerol-3-phosphate <=> Glycerone-phosphate + FADH2  (cytosol)
   Genes: metu:GNH96_04090 or clb:Clo1100_2356 or ppul:RO07_24250

16. 1.1.1.8-RXN, EC 1.1.1.94
   NAD + Glycerol-3-phosphate <=> NADH + H+ + Glycerone-phosphate  (cytosol)
   Genes: ppul:RO07_10935

17. Glycerol-3-Phosphate Dehydrogenase (Nad(P)+)-(Nadp), EC 1.1.1.94
   NADP + Glycerol-3-phosphate <=> NADPH + H+ + Glycerone-phosphate  (cytosol)
   Genes: ppul:RO07_10935

18. Phosphatidylglycerol cholinephosphohydrolase, EC 3.1.4.3
   Phosphatidylglycerol + H2O <=> H+ + Glycerol-3-phosphate + 1,2-Diacyl-sn-glycerol  (cytosol)
   Genes: cpra:CPter91_2626

19. CTP:sn-glycerol-3-phosphate cytidylyltransferase, EC 2.7.7.39
   CTP + Glycerol-3-phosphate <=> CDPglycerol + PPi  (cytosol)

20. Phosphatidylethanolamine Ethanolaminephosphohydrolase, EC 3.1.4.3
   H2O + Phosphatidylethanolamine <=> Phosphoethanolamine + H+ + 1,2-Diacyl-sn-glycerol  (cytosol)
   Genes: cpra:CPter91_2626

21. 2-Acyl-sn-glycero-3-phosphocholine acylhydrolase, EC 3.1.1.5
   H2O + 3-Lysolecithin <=> H+ + Glycerophosphocholine + Fatty acid  (cytosol)
   Genes: aym:YM304_37040 or dal:Dalk_2094

22. Phosphatidylcholine 2-acylhydrolase, EC 3.1.1.4
   H2O + Lecithin <=> 2-Lysolecithin + H+ + Fatty acid  (cytosol)
   Genes: dsu:Dsui_1846

23. Phosphatidylcholine 1-acylhydrolase, EC 3.1.1.32
   H2O + Lecithin <=> 3-Lysolecithin + H+ + Fatty acid  (cytosol)
   Genes: dsu:Dsui_1846

24. Glycerophosphodiester phosphodiesterase (Glycerophosphoethanolamine), EC 3.1.4.2, 3.1.4.46
   Glycerophosphoethanolamine + H2O => Glycerol-3-phosphate + Aminoethanol + H+  (cytosol)
   Genes: ppul:RO07_02670 or ppul:RO07_16905

25. S-Adenosyl-L-methionine:phosphatidylethanolamine N-methyltransferase, EC 2.1.1.17
   S-Adenosyl-L-methionine + Phosphatidylethanolamine <=> Phosphatidyl-N-methylethanolamine + S-Adenosyl-homocysteine + H+  (cytosol)
   Genes: ppul:RO07_01305

26. S-Adenosyl-L-Methionine:Phosphatidyl-N-Dimethylethanolamine N-Methyltransferase, EC 2.1.1.71
   Phosphatidyl-N-dimethylethanolamine + S-Adenosyl-L-methionine <=> S-Adenosyl-homocysteine + H+ + Lecithin  (cytosol)
   Genes: ppul:RO07_01305

27. Phosphatidyl-N-Methylethanolamine N-Methyltransferase, EC 2.1.1.71
   S-Adenosyl-L-methionine + Phosphatidyl-N-methylethanolamine <=> S-Adenosyl-homocysteine + H+ + Phosphatidyl-N-dimethylethanolamine  (cytosol)
   Genes: ppul:RO07_01305

28. Phosphatidylglycerophosphate phosphohydrolase, EC 3.1.3.27
   Phosphatidylglycerophosphate + H2O <=> Phosphate + Phosphatidylglycerol  (cytosol)
   Genes: ppul:RO07_21970 or ppul:RO07_05305

Subsystem: Glycerophospholipid metabolism